Organism: Saccharum spontaneum
Source: MapMan bin assignment (PLAZA 5.0)

Genes assigned to this bin (9):
Sspon.07G0015260-1P Sspon.07G0015260-2B Sspon.03G0007480-1A Sspon.07G0015260-3C Sspon.03G0007480-1P Sspon.07G0015260-1A Sspon.03G0007480-3D Sspon.08G0015130-2B Sspon.03G0007480-2B

MapMan bin: Cell cycle organisation > cytokinesis > phragmoplast disassembly > NACK-PQR signalling pathway > MAPK-kinase (NQK/ANQ)
Identifier: 13.4.4.1.3
Parent bin: Cell cycle organisation > cytokinesis > phragmoplast disassembly > NACK-PQR signalling pathway
